3,8-divinyl-chlorophyllide a biosynthesis I (aerobic, light-dependent)

Organism: Cucumis sativus
Source: CucumberCyc enzyme list, placed on PMN pathways by enzyme name (computationally predicted pathway/genome database)

Identifier: CHLOROPHYLL-SYN
Synonyms: light-dependent aerobic 3,8-divinyl-chlorophyllide a biosynthesis I; light-dependent aerobic chlorophyllide a biosynthesis I
Pathway class: Chlorophyllide a Biosynthesis
Linked pathways: chlorophyllide a -> chlorophyll a biosynthesis I; uroporphyrinogen-III -> tetrapyrrole biosynthesis I (from glutamate)
Evidence in the reference record: computational, experimental
References: PMID 1392602, 7889936, 20127142, 8616232

Summary (from the reference record of this pathway):
General Information: Chlorophyll is a green photosynthetic pigment found in photosynthetic plants, algae, and bacteria. Its name is derived from ancient Greek: chloros = green and phyllon = leaf. Chlorophyll absorbs mostly in the blue and, to a lesser extent, red portions of the electromagnetic spectrum, hence its intense green color. There are several variants of chlorophyll (for example, see chlorophyll cycle for the biosynthesis of chlorophyll b and bacteriochlorophyll a biosynthesis for the biosynthesis of bacteriochlorophyll a). T This pathway describes the formation of chlorophyllide a, an important intermediate in the biosynthesis of all chlorophylls. About This Pathway The biosynthetic pathway of chlorophylls begins with the condensation of eight molecules of 5-aminolevulinate (ALA, originating from L-glutamate) to uroporphyrinogen-III, the first cyclic tetrapyrrole (see tetrapyrrole biosynthesis I (from glutamate)). This compound is then sequentially converted to protoporphyrin IX, which is the branch-point intermediate to hemes and chlorophylls. The incorporation of Mg2+ into protoporphyrin IX occurs at the next step, resulting in the formation of Mg-protoporphyrin (MgP). A methyl transferase subsequently converts MgP into magnesium-protoporphyrin IX 13-monomethyl ester (MgPMME), which is the substrate for a cyclase reaction, involving molecular oxygen. The cyclase forms 3,8-divinyl protochlorophyllide a, an intermediate that contains a fifth ring (ring E), characteristic of all chlorophylls. Finally, a combined action by 3,8-divinyl protochlorophyllide a 8-vinyl-reductase (NADPH) and protochlorophyllide oxidoreductase results in the light-dependent formation of chlorophyllide a. This biosynthetic pathway, which occurs in all aerobic photosynthetic organisms, has been described through genetic analysis of bacterial mutants and in vitro reconstitution of individual reactions [PMID 9442890, 12242396, 14617630].

Steps:
1. uroporphyrinogen-III + 4 H+ => coproporphyrinogen III + 4 CO2 (EC 4.1.1.37; UROGENDECARBOX-RXN)
   enzyme: uroporphyrinogen decarboxylase, encoded by Cucsa.144120, Cucsa.273760
2. coproporphyrinogen III + dioxygen + 2 H+ => protoporphyrinogen IX + 2 CO2 + 2 H2O (EC 1.3.3.3; RXN0-1461)
   enzyme: coproporphyrinogen III oxidase, encoded by Cucsa.180160
3. protoporphyrinogen IX + 3 dioxygen => protoporphyrin IX + 3 hydrogen peroxide (EC 1.3.3.4; PROTOPORGENOXI-RXN)
   enzyme: protoporphyrinogen oxidase, encoded by Cucsa.135960, Cucsa.374220
4. ATP + protoporphyrin IX + Mg2+ + H2O => 3 H+ + Mg-protoporphyrin + phosphate + ADP (EC 6.6.1.1; RXN1F-20)
   enzyme: magnesium chelatase, encoded by Cucsa.046750, Cucsa.123990, Cucsa.191410
5. S-adenosyl-L-methionine + Mg-protoporphyrin => S-adenosyl-L-homocysteine + magnesium-protoporphyrin IX 13-monomethyl ester (EC 2.1.1.11; RXN-MG-PROTOPORPHYRIN-METHYLESTER-SYN)
   enzyme: S-adenosyl-L-methionine:Mg-protoporphyrin IX methyltransferase, encoded by Cucsa.156910
6. magnesium-protoporphyrin IX 13-monomethyl ester + dioxygen + NADPH + H+ => 131-hydroxy-magnesium-protoporphyrin IX 13-monomethyl ester + NADP+ + H2O (EC 1.14.13.81; RXN-5282)
   enzyme: magnesium-protoporphyrin-IX 13-monomethyl ester,NADPH:oxygen monooxygenase, encoded by Cucsa.118800, Cucsa.059080
7. 131-hydroxy-magnesium-protoporphyrin IX 13-monomethyl ester + NADPH + H+ + dioxygen => 131-oxo-magnesium-protoporphyrin IX 13-monomethyl ester + NADP+ + 2 H2O (EC 1.14.13.81; RXN-5283)
   enzyme: 131-hydroxy-magnesium-protoporphyrin IX 13-monomethyl ester 13-dehydrogenase, encoded by Cucsa.118800, Cucsa.059080
8. 131-oxo-magnesium-protoporphyrin IX 13-monomethyl ester + dioxygen + NADPH => 3,8-divinyl protochlorophyllide a + NADP+ + 2 H2O (EC 1.14.13.81; RXN-5284)
   enzyme: 131-oxo-magnesium-protoporphyrin IX 13-monomethyl ester dehydrogenase, encoded by Cucsa.118800, Cucsa.059080
9. 3,8-divinyl protochlorophyllide a + NADPH + H+ + hν => NADP+ + 3,8-divinyl chlorophyllide a (EC 1.3.1.33; RXN-5285)
   no enzyme is linked to this step in the database

Genes (11): Cucsa.144120, Cucsa.273760, Cucsa.180160, Cucsa.135960, Cucsa.374220, Cucsa.046750, Cucsa.123990, Cucsa.191410, Cucsa.156910, Cucsa.118800, Cucsa.059080
